Organism: Saccharum spontaneum
Source: MapMan bin assignment (PLAZA 5.0)

Genes assigned to this bin (4):
Sspon.01G0053990-1C, Sspon.01G0053990-2D, Sspon.05G0004130-1A, Sspon.05G0037550-1D

MapMan bin: Protein homeostasis > ubiquitin-proteasome system > 26S proteasome > 19S regulatory particle > non-ATPase components > regulatory component RPN9
Identifier: 19.2.5.2.2.8
Parent bin: Protein homeostasis > ubiquitin-proteasome system > 26S proteasome > 19S regulatory particle > non-ATPase components
